Gut microbiome atlas model msp_0765: Nitrotoluene degradation
Organism: unclassified Prevotellaceae (metagenomic species pangenome msp_0765)
3 reactions.
The model file names no subsystems; reactions are grouped by the subsystem or pathway that their identifiers have in BiGG, VMH, KEGG or MetaCyc, so a group may be only a fragment of its pathway.

- 2 NADPH + 2 H+ + Trinitrotoluene => H2O + 2 NADP + 4-Hydroxylamino-2,6-dinitrotoluene in the cytosol. rxn07804 (EC 1.-.-.-), no gene assigned.
- 2 NADH + 2 H+ + Trinitrotoluene => H2O + 2 NAD + 4-Hydroxylamino-2,6-dinitrotoluene in the cytosol. rxn07807 (EC 1.-.-.-), no gene assigned.
- 2 NADH + 2 H+ + Trinitrotoluene <=> H2O + 2 NAD + 2-Hydroxylamino-4,6-dinitrotoluene in the cytosol. rxn07832 (EC 1.-.-.-), no gene assigned.